S-adenosyl-L-methionine biosynthesis in Profundibacter amoris

Class: Amino-acid biosynthesis. Proteins placed by automatic annotation (unreviewed entries).

Sub-pathway: S-adenosyl-L-methionine from L-methionine
Step 1 of 1: methionine adenosyltransferase (EC 2.5.1.6). Genes: metK (BAR1_03340, A0A347UDW9)
  L-methionine + ATP + H2O = S-adenosyl-L-methionine + phosphate + diphosphate [RHEA:21080]
